# Valine, leucine and isoleucine biosynthesis - Mycoavidus cysteinexigens
KEGG pathway mcys00290
Organism: Mycoavidus cysteinexigens (Prokaryotes > Bacteria > Betaproteobacteria > Mycoavidus)
Genes are placed on KEGG's reference pathway by orthology. The organism may not use every step.
Class: Metabolism > Amino acid metabolism

Valine/isoleucine biosynthesis, pyruvate => valine / 2-oxobutanoate => isoleucine (module M00019, complete in this genome)
(1) Pyruvate => (S)-2-Acetolactate. (S)-2-Acetolactate + CO2 <=> 2 Pyruvate (R00226, EC 2.2.1.6). Catalysed by acetolactate synthase I/II/III large subunit: MCB1EB_1115; acetolactate synthase I/III small subunit: MCB1EB_1114.
(2) (S)-2-Acetolactate <=> 3-Hydroxy-3-methyl-2-oxobutanoic acid (R05071, EC 1.1.1.86). Catalysed by ketol-acid reductoisomerase: MCB1EB_1113.
(3) 3-Hydroxy-3-methyl-2-oxobutanoic acid <=> (R)-2,3-Dihydroxy-3-methylbutanoate. (R)-2,3-Dihydroxy-3-methylbutanoate + NADP+ <=> 3-Hydroxy-3-methyl-2-oxobutanoic acid + NADPH + H+ (R04440, EC 1.1.1.86). Catalysed by ketol-acid reductoisomerase: MCB1EB_1113.
* Alternative to steps 2-3: (S)-2-Acetolactate => (R)-2,3-Dihydroxy-3-methylbutanoate. (R)-2,3-Dihydroxy-3-methylbutanoate + NADP+ <=> (S)-2-Acetolactate + NADPH + H+ (R04439, EC 1.1.1.86). Catalysed by ketol-acid reductoisomerase: MCB1EB_1113.
(4) (R)-2,3-Dihydroxy-3-methylbutanoate => 3-Methyl-2-oxobutanoic acid. (R)-2,3-Dihydroxy-3-methylbutanoate <=> 3-Methyl-2-oxobutanoic acid + H2O (R04441, EC 4.2.1.9). Catalysed by dihydroxy-acid dehydratase: MCB1EB_1338.
(5) 3-Methyl-2-oxobutanoic acid => L-Valine. L-Valine + 2-Oxoglutarate <=> 3-Methyl-2-oxobutanoic acid + L-Glutamate (R01214, EC 2.6.1.42). Catalysed by branched-chain amino acid aminotransferase: MCB1EB_1971.
(6) New starting compound: 2-Oxobutanoate => (S)-2-Aceto-2-hydroxybutanoate. Pyruvate + 2-Oxobutanoate <=> (S)-2-Aceto-2-hydroxybutanoate + CO2 (R08648, EC 2.2.1.6). Catalysed by acetolactate synthase I/II/III large subunit: MCB1EB_1115; acetolactate synthase I/III small subunit: MCB1EB_1114.
(7) (S)-2-Aceto-2-hydroxybutanoate <=> (R)-3-Hydroxy-3-methyl-2-oxopentanoate (R05069, EC 1.1.1.86). Catalysed by ketol-acid reductoisomerase: MCB1EB_1113.
(8) (R)-3-Hydroxy-3-methyl-2-oxopentanoate <=> (R)-2,3-Dihydroxy-3-methylpentanoate. (R)-2,3-Dihydroxy-3-methylpentanoate + NADP+ <=> (R)-3-Hydroxy-3-methyl-2-oxopentanoate + NADPH + H+ (R05068, EC 1.1.1.86). Catalysed by ketol-acid reductoisomerase: MCB1EB_1113.
(9) (R)-2,3-Dihydroxy-3-methylpentanoate => (S)-3-Methyl-2-oxopentanoic acid. (R)-2,3-Dihydroxy-3-methylpentanoate <=> (S)-3-Methyl-2-oxopentanoic acid + H2O (R05070, EC 4.2.1.9). Catalysed by dihydroxy-acid dehydratase: MCB1EB_1338.
(10) (S)-3-Methyl-2-oxopentanoic acid => L-Isoleucine. L-Isoleucine + 2-Oxoglutarate <=> (S)-3-Methyl-2-oxopentanoic acid + L-Glutamate (R02199, EC 2.6.1.42). Catalysed by branched-chain amino acid aminotransferase: MCB1EB_1971.

Leucine biosynthesis, 2-oxoisovalerate => 2-oxoisocaproate (module M00432, complete in this genome)
(1) 3-Methyl-2-oxobutanoic acid + Acetyl-CoA => alpha-Isopropylmalate. alpha-Isopropylmalate + CoA <=> Acetyl-CoA + 3-Methyl-2-oxobutanoic acid + H2O (R01213, EC 2.3.3.13). Catalysed by 2-isopropylmalate synthase: MCB1EB_1110.
(2) alpha-Isopropylmalate <=> (2R,3S)-3-Isopropylmalate. alpha-Isopropylmalate <=> 2-Isopropylmaleate + H2O (R03968, EC 4.2.1.33). Catalysed by 3-isopropylmalate/(R)-2-methylmalate dehydratase large subunit: MCB1EB_2194; 3-isopropylmalate/(R)-2-methylmalate dehydratase small subunit: MCB1EB_2193. Then: (2R,3S)-3-Isopropylmalate <=> 2-Isopropylmaleate + H2O (R04001, EC 4.2.1.33). Catalysed by 3-isopropylmalate/(R)-2-methylmalate dehydratase large subunit: MCB1EB_2194; 3-isopropylmalate/(R)-2-methylmalate dehydratase small subunit: MCB1EB_2193.
(3) (2R,3S)-3-Isopropylmalate => 4-Methyl-2-oxopentanoate. (2R,3S)-3-Isopropylmalate + NAD+ <=> (2S)-2-Isopropyl-3-oxosuccinate + NADH + H+ (R04426, EC 1.1.1.85). Catalysed by 3-isopropylmalate dehydrogenase: MCB1EB_1864. Then: 4-Methyl-2-oxopentanoate + CO2 <=> (2S)-2-Isopropyl-3-oxosuccinate (R01652). Non-enzymatic.

Isoleucine biosynthesis, pyruvate => 2-oxobutanoate (module M00535, partly present)
(1) Pyruvate => (R)-2-Methylmalate. Reaction R07399. No gene is listed for this step.
(2) (R)-2-Methylmalate => 2-Methylmaleate. (R)-2-Methylmalate <=> 2-Methylmaleate + H2O (R03896, EC 4.2.1.35). Catalysed by 3-isopropylmalate/(R)-2-methylmalate dehydratase large subunit: MCB1EB_2194; 3-isopropylmalate/(R)-2-methylmalate dehydratase small subunit: MCB1EB_2193.
(3) 2-Methylmaleate => D-erythro-3-Methylmalate. 2-Methylmaleate + H2O <=> D-erythro-3-Methylmalate (R03898, EC 4.2.1.35). Catalysed by 3-isopropylmalate/(R)-2-methylmalate dehydratase large subunit: MCB1EB_2194; 3-isopropylmalate/(R)-2-methylmalate dehydratase small subunit: MCB1EB_2193.
(4) D-erythro-3-Methylmalate => 2-Oxobutanoate. 2-Oxobutanoate + CO2 + NADH + H+ <=> D-erythro-3-Methylmalate + NAD+ (R00994, EC 1.1.1.85). Catalysed by 3-isopropylmalate dehydrogenase: MCB1EB_1864.

Further reactions
* L-Threonine => 2-Oxobutanoate. L-Threonine <=> 2-Oxobutanoate + Ammonia (R00996, EC 4.3.1.19). Catalysed by threonine dehydratase: MCB1EB_0769.
* 3-Methyl-2-oxobutanoic acid <=> L-Valine. L-Valine + Pyruvate <=> 3-Methyl-2-oxobutanoic acid + L-Alanine (R01215, EC 2.6.1.66). Catalysed by alanine-synthesizing transaminase: MCB1EB_0474.
* L-Leucine <=> 4-Methyl-2-oxopentanoate. L-Leucine + 2-Oxoglutarate <=> 4-Methyl-2-oxopentanoate + L-Glutamate (R01090, EC 2.6.1.42). Catalysed by branched-chain amino acid aminotransferase: MCB1EB_1971.

Modules complete in this genome
* Valine/isoleucine biosynthesis, pyruvate => valine / 2-oxobutanoate => isoleucine (M00019)
* Isoleucine biosynthesis, threonine => 2-oxobutanoate => isoleucine (M00570)
* Leucine biosynthesis, 2-oxoisovalerate => 2-oxoisocaproate (M00432)
